A KEGG organism pathway
Organism: Mycobacterium lacus (Prokaryotes > Bacteria > Actinomycetota > Mycobacterium)
Genes are placed on KEGG's reference pathway by orthology. The organism may not use every step.
Only part of this genome's gene assignments is listed here.

Reactions:
- L-Tyrosine => L-Tyrosyl-tRNA(Tyr). ATP + L-Tyrosine + tRNA(Tyr) <=> AMP + Diphosphate + L-Tyrosyl-tRNA(Tyr) (R02918, EC 6.1.1.1). Catalysed by tyrosyl-tRNA synthetase: tyrS (MLAC_15790).
- L-Alanine => L-Alanyl-tRNA. ATP + L-Alanine + tRNA(Ala) <=> AMP + Diphosphate + L-Alanyl-tRNA (R03038, EC 6.1.1.7). Catalysed by alanyl-tRNA synthetase: alaS (MLAC_11920).
- L-Arginine => L-Arginyl-tRNA(Arg). ATP + L-Arginine + tRNA(Arg) <=> AMP + Diphosphate + L-Arginyl-tRNA(Arg) (R03646, EC 6.1.1.19). Catalysed by arginyl-tRNA synthetase: argS (MLAC_09600).
- L-Asparaginyl-tRNA(Asn) => L-Aspartyl-tRNA(Asn). L-Asparaginyl-tRNA(Asn) + L-Glutamate + Orthophosphate + ADP <=> L-Aspartyl-tRNA(Asn) + L-Glutamine + ATP + H2O (R04212, EC 6.3.5.6). Catalysed by aspartyl-tRNA(Asn)/glutamyl-tRNA(Gln) amidotransferase subunit A: gatA (MLAC_29410); aspartyl-tRNA(Asn)/glutamyl-tRNA(Gln) amidotransferase subunit B: gatB (MLAC_29380); aspartyl-tRNA(Asn)/glutamyl-tRNA(Gln) amidotransferase subunit C: gatC (MLAC_29420).
- L-Cysteine => L-Cysteinyl-tRNA(Cys). ATP + L-Cysteine + tRNA(Cys) <=> AMP + Diphosphate + L-Cysteinyl-tRNA(Cys) (R03650, EC 6.1.1.16). Catalysed by cysteinyl-tRNA synthetase: cysS (MLAC_47110).
- Glutaminyl-tRNA => L-Glutamyl-tRNA(Gln). Glutaminyl-tRNA + L-Glutamate + Orthophosphate + ADP <=> L-Glutamyl-tRNA(Gln) + L-Glutamine + ATP + H2O (R03905, EC 6.3.5.7). Catalysed by aspartyl-tRNA(Asn)/glutamyl-tRNA(Gln) amidotransferase subunit A: gatA; aspartyl-tRNA(Asn)/glutamyl-tRNA(Gln) amidotransferase subunit B: gatB; aspartyl-tRNA(Asn)/glutamyl-tRNA(Gln) amidotransferase subunit C: gatC.
- Glycine => Glycyl-tRNA(Gly). ATP + Glycine + tRNA(Gly) <=> AMP + Diphosphate + Glycyl-tRNA(Gly) (R03654, EC 6.1.1.14). Catalysed by glycyl-tRNA synthetase: glyQS (MLAC_24240).
- L-Histidine => L-Histidyl-tRNA(His). ATP + L-Histidine + tRNA(His) <=> AMP + Diphosphate + L-Histidyl-tRNA(His) (R03655, EC 6.1.1.21). Catalysed by histidyl-tRNA synthetase: hisS (MLAC_11670).
- L-Isoleucine => L-Isoleucyl-tRNA(Ile). ATP + L-Isoleucine + tRNA(Ile) <=> AMP + Diphosphate + L-Isoleucyl-tRNA(Ile) (R03656, EC 6.1.1.5). Catalysed by isoleucyl-tRNA synthetase: ileS (MLAC_14100).
- L-Leucine => L-Leucyl-tRNA. ATP + L-Leucine + tRNA(Leu) <=> AMP + Diphosphate + L-Leucyl-tRNA (R03657, EC 6.1.1.4). Catalysed by leucyl-tRNA synthetase: leuS (MLAC_42370).
- L-Lysine => L-Lysyl-tRNA. ATP + L-Lysine + tRNA(Lys) <=> AMP + Diphosphate + L-Lysyl-tRNA (R03658, EC 6.1.1.6). Catalysed by lysyl-tRNA synthetase, class II: lysX (MLAC_15140), lysS1 (MLAC_46910).
- L-Methionine => L-Methionyl-tRNA. ATP + L-Methionine + tRNA(Met) <=> AMP + Diphosphate + L-Methionyl-tRNA (R03659, EC 6.1.1.10). Catalysed by methionyl-tRNA synthetase: metG (MLAC_31490).
- L-Methionyl-tRNA + 10-Formyltetrahydrofolate <=> Tetrahydrofolate + N-Formylmethionyl-tRNA (R03940, EC 2.1.2.9). Catalysed by methionyl-tRNA formyltransferase: fmt (MLAC_12740), MLAC_24530.
- L-Phenylalanine => L-Phenylalanyl-tRNA(Phe). ATP + L-Phenylalanine + tRNA(Phe) <=> AMP + Diphosphate + L-Phenylalanyl-tRNA(Phe) (R03660, EC 6.1.1.20). Catalysed by phenylalanyl-tRNA synthetase alpha chain: pheS (MLAC_15380); phenylalanyl-tRNA synthetase beta chain: pheT (MLAC_15390).
- L-Proline => L-Prolyl-tRNA(Pro). ATP + L-Proline + tRNA(Pro) <=> AMP + Diphosphate + L-Prolyl-tRNA(Pro) (R03661, EC 6.1.1.15). Catalysed by prolyl-tRNA synthetase: proS (MLAC_27630).
- L-Serine => L-Seryl-tRNA(Ser). ATP + L-Serine + tRNA(Ser) <=> AMP + Diphosphate + L-Seryl-tRNA(Ser) (R03662, EC 6.1.1.11). Catalysed by seryl-tRNA synthetase: serS (MLAC_43960).
- L-Threonine => L-Threonyl-tRNA(Thr). ATP + L-Threonine + tRNA(Thr) <=> AMP + Diphosphate + L-Threonyl-tRNA(Thr) (R03663, EC 6.1.1.3). Catalysed by threonyl-tRNA synthetase: thrS (MLAC_11150).
- L-Tryptophan => L-Tryptophanyl-tRNA(Trp). ATP + L-Tryptophan + tRNA(Trp) <=> AMP + Diphosphate + L-Tryptophanyl-tRNA(Trp) (R03664, EC 6.1.1.2). Catalysed by tryptophanyl-tRNA synthetase: trpS (MLAC_33050).
- L-Valine => L-Valyl-tRNA(Val). ATP + L-Valine + tRNA(Val) <=> AMP + Diphosphate + L-Valyl-tRNA(Val) (R03665, EC 6.1.1.9). Catalysed by valyl-tRNA synthetase: valS (MLAC_25310).
- L-Aspartate => L-Aspartyl-tRNA(Asp). tRNA(Asp) + L-Aspartate + ATP <=> L-Aspartyl-tRNA(Asp) + Diphosphate + AMP (R05577, EC 6.1.1.12). Catalysed by aspartyl-tRNA synthetase: aspS (MLAC_11770).
- L-Glutamate => L-Glutamyl-tRNA(Glu). tRNA(Glu) + L-Glutamate + ATP <=> L-Glutamyl-tRNA(Glu) + Diphosphate + AMP (R05578, EC 6.1.1.17). Catalysed by glutamyl-tRNA synthetase: gltX (MLAC_29240).
- L-Serine => L-Seryl-tRNA(Sec). ATP + L-Serine + tRNA(Sec) <=> AMP + Diphosphate + L-Seryl-tRNA(Sec) (R08218, EC 6.1.1.11). Catalysed by seryl-tRNA synthetase: serS.

Other genes on the map:
- MLAC_t00230: tRNA-Arg [K14219]
- MLAC_t00200: tRNA-Asn [K14220]

The pathway described above: Aminoacyl-tRNA biosynthesis - Mycobacterium lacus
KEGG pathway mlj00970
Class: Genetic Information Processing > Translation
